# KEGG_GLUTAREDOXIN_3

Organism: Populus trichocarpa
Source: PlantGSEA

glutaredoxin 3

Genes (2):
Potri.001G347700, Potri.018G133400
